Xylose degradation

Organism: Digitaria exilis
Source: Plant Reactome R-DEX-1119451

Inferred computationally, by protein orthology, from the curated rice pathway; names of forms and residue numbers follow that pathway's proteins.

Parent pathway: Carbohydrate metabolism

Steps:

Step 1. Xylulokinase
Reaction: ATP + D-xylulose -> ADP + D-xylulose 5-phosphate + H+
Takes place in: cytosol
Enzyme or catalyst: xylulokinase, D-xylulokinase activity (EC 2.7.1.17)
Where:
  xylulokinase = any of Homologues of FGGY family of carbohydrate kinases (LOC_OS07G44660), Homologues of phosphotransferase (LOC_Os12g43664)
  Homologues of FGGY family of carbohydrate kinases (LOC_OS07G44660) = any of Dexi2A01G0034730, Dexi2B01G0033450
  Homologues of phosphotransferase (LOC_Os12g43664) = any of Dexi3A01G0036440, Dexi3B01G0038370

Members (4): Dexi2A01G0034730, Dexi2B01G0033450, Dexi3A01G0036440, Dexi3B01G0038370